AGORA2 Bacteroides thetaiotaomicron ERR2221274: Arginine and proline metabolism
Organism: Bacteroides thetaiotaomicron ERR2221274
21 reactions and 18 genes.

1. 5-deoxyadenosine nuclosidase (5DOAN)
   5-Deoxyadenosine + H2O -> 5-deoxyribose + Adenine  (cytosol)

2. acetylglutamate kinase (ACGK), EC 2.7.2.8
   N-acetyl-L-glutamate(2-) + ATP -> N-acetyl-L-gamma-glutamyl phosphate(3-) + ADP  (cytosol)
   Genes: ERR2221274.contigs.RAST.CDS.3338
   MetaNetX MNXR382

3. N-acetylornithine carbamoyltransferase (ACOCT), EC 2.1.3.9
   N(2)-acetyl-L-ornithine + Carbamoyl phosphate -> N-Acetyl-L-citrulline + phosphate  (cytosol)
   Genes: ERR2221274.contigs.RAST.CDS.5027
   MetaNetX MNXR8742

4. acetylornithine transaminase (ACOTA), EC 2.6.1.11
   N(2)-acetyl-L-ornithine + 2-Oxoglutarate <-> 2-acetamido-5-oxopentanoate + L-glutamate  (cytosol)
   Genes: ERR2221274.contigs.RAST.CDS.3146
   MetaNetX MNXR30610

5. glutamate 5-kinase (GLU5K), EC 2.7.2.11
   ATP + L-glutamate -> ADP + L-Glutamate 5-phosphate  (cytosol)
   Genes: ERR2221274.contigs.RAST.CDS.5029
   MetaNetX MNXR32778

6. Glutamate-5-semialdehyde dehydrogenase, reversible (G5SDr), EC 1.2.1.41
   L-Glutamate 5-phosphate + H+ + NADPH <-> L-Glutamate 5-semialdehyde + NADP+ + phosphate  (cytosol)
   Genes: ERR2221274.contigs.RAST.CDS.5028
   MetaNetX MNXR2454

7. Adenosylmethionine Decarboxylase (ADMDC), EC 4.1.1.50
   S-Adenosyl-L-methionine + H+ -> S-Adenosylmethioninamine + CO2  (cytosol)
   Rhea 15984; KEGG R00178; MetaNetX MNXR95455

8. amidase (AMID), EC 3.5.1.4
   4-Guanidinobutanamide + H2O -> 4-Guanidinobutanoate + Ammonium  (cytosol)
   Genes: ERR2221274.contigs.RAST.CDS.483
   MetaNetX MNXR81677

9. amidase (AMID2), EC 3.5.1.4
   H2O + 2-Phenylacetamide -> Ammonium + phenylacetate  (cytosol)
   Genes: ERR2221274.contigs.RAST.CDS.483
   MetaNetX MNXR81678

10. amidase (AMID4), EC 3.5.1.4
   Acetamide + H2O -> Acetate + Ammonium  (cytosol)
   Genes: ERR2221274.contigs.RAST.CDS.483
   MetaNetX MNXR81680

11. amidase (AMID5), EC 3.5.1.4
   Acrylamide + H2O -> acrylate + Ammonium  (cytosol)
   Genes: ERR2221274.contigs.RAST.CDS.483
   MetaNetX MNXR81681

12. arginine decarboxylase (ARGDC), EC 4.1.1.19
   L-arginine + H+ -> agmatinium(2+) + CO2  (cytosol)
   Genes: ERR2221274.contigs.RAST.CDS.3337
   MetaNetX MNXR778

13. Agmantine deiminase (AGMD), EC 3.5.3.12
   agmatinium(2+) + H2O -> N-Carbamoylputrescine + Ammonium  (cytosol)
   Genes: ERR2221274.contigs.RAST.CDS.484
   MetaNetX MNXR81576

14. agmatinase (AGMT), EC 3.5.3.11
   agmatinium(2+) + H2O -> Putrescine + Urea  (cytosol)
   MetaNetX MNXR558

15. L-Erythro-4-Hydroxyglutamate:2-Oxoglutarate Aminotransferase (EHGLAT), EC 2.6.1.1
   2-Oxoglutarate + erythro-4-hydroxy-L-glutamate(1-) -> 4-hydroxy-2-oxoglutarate(2-) + L-glutamate  (cytosol)
   Genes: ERR2221274.contigs.RAST.CDS.3821 or ERR2221274.contigs.RAST.CDS.3319 or ERR2221274.contigs.RAST.CDS.3985 or ERR2221274.contigs.RAST.CDS.1982 or ERR2221274.contigs.RAST.CDS.4661
   MetaNetX MNXR33771

16. 2-dehydro-3-deoxy-phosphogluconate aldolase (DDPGA), EC 4.1.2.14
   4-hydroxy-2-oxoglutarate(2-) <-> glyoxylate + Pyruvate  (cytosol)
   Genes: ERR2221274.contigs.RAST.CDS.2680 and ERR2221274.contigs.RAST.CDS.2680
   MetaNetX MNXR1487

17. methylthioadenosine nucleosidase (MTAN), EC 3.2.2.16
   5-Methylthioadenosine + H2O -> 5-Methylthio-D-ribose + Adenine  (cytosol)
   Genes: ERR2221274.contigs.RAST.CDS.3683 and ERR2221274.contigs.RAST.CDS.3683
   MetaNetX MNXR3638

18. L-ProlineNADP+ 5-oxidoreductase (P5CRyr), EC 1.5.1.2
   NADP+ + L-proline <-> 1-Pyrroline-5-carboxylate + 2 H+ + NADPH  (cytosol)
   Genes: ERR2221274.contigs.RAST.CDS.3147 or ERR2221274.contigs.RAST.CDS.2580
   MetaNetX MNXR7299

19. L-ProlineNAD+ 5-Oxidoreductase (PRO1x), EC 1.5.1.2, 1.5.99.8
   NAD+ + L-proline -> 1-Pyrroline-5-carboxylate + 2 H+ + NADH  (cytosol)
   Genes: ERR2221274.contigs.RAST.CDS.2580 or ERR2221274.contigs.RAST.CDS.3147
   Rhea 14108; KEGG R01248; MetaNetX MNXR102303

20. Proline Dehydrogenase (PROD2), EC 1.5.-.-, 1.5.99.8
   FAD + L-proline -> 1-Pyrroline-5-carboxylate + FADH2 + H+  (cytosol)
   Genes: ERR2221274.contigs.RAST.CDS.1435
   KEGG R10507; MetaNetX MNXR103187

21. Proline dehydrogenase (trans-4-Hydroxy-L-proline) (PROD3), EC 1.5.99.8
   trans-4-hydroxy-L-proline + FAD <-> L-1-Pyrroline-3-hydroxy-5-carboxylate + FADH2 + H+  (cytosol)
   Genes: ERR2221274.contigs.RAST.CDS.1435
   MetaNetX MNXR85051

Genes: ERR2221274.contigs.RAST.CDS.3338, ERR2221274.contigs.RAST.CDS.5027, ERR2221274.contigs.RAST.CDS.3146, ERR2221274.contigs.RAST.CDS.484, ERR2221274.contigs.RAST.CDS.483, ERR2221274.contigs.RAST.CDS.3337, ERR2221274.contigs.RAST.CDS.2680, ERR2221274.contigs.RAST.CDS.3821, ERR2221274.contigs.RAST.CDS.3319, ERR2221274.contigs.RAST.CDS.3985, ERR2221274.contigs.RAST.CDS.1982, ERR2221274.contigs.RAST.CDS.4661, ERR2221274.contigs.RAST.CDS.5028, ERR2221274.contigs.RAST.CDS.5029, ERR2221274.contigs.RAST.CDS.3683, ERR2221274.contigs.RAST.CDS.3147, ERR2221274.contigs.RAST.CDS.2580, ERR2221274.contigs.RAST.CDS.1435